Organism: Lonicera japonica
Source: MapMan bin assignment (PLAZA 5.0)

Genes assigned to this bin (1):
- Lj6C311G3

MapMan bin: Carbohydrate metabolism > starch metabolism > degradation > phosphorylation > phosphoglucan, water dikinase (PWD)
Identifier: 3.2.3.1.2
Parent bin: Carbohydrate metabolism > starch metabolism > degradation > phosphorylation
